A KEGG organism pathway
Organism: Agrobacterium vitis VAT03-9 (Prokaryotes > Bacteria > Alphaproteobacteria > Agrobacterium)
Genes are placed on KEGG's reference pathway by orthology. The organism may not use every step.

Genes
* RvVAT039_pl08210: ATP-dependent DNA ligase [K01971; EC 6.5.1.1]
* ligD (RvVAT039_pl09270): ATP-dependent DNA ligase [K01971; EC 6.5.1.1]

This pathway is Non-homologous end-joining - Agrobacterium vitis VAT03-9.
KEGG pathway avv03450
Class: Genetic Information Processing > Replication and repair
